MapMan bin: Lipid metabolism > lipid trafficking > endoplasmic reticulum-plastid lipid transfer > lipid trafficking cofactor (TGD4)
Species: Trifolium pratense
Database: MapMan bin assignment (PLAZA 5.0)
Identifier: 5.8.2.3
Parent bin: Lipid metabolism > lipid trafficking > endoplasmic reticulum-plastid lipid transfer

Genes assigned to this bin (1):
- TPR.G31846
